RNA polymerase - Hymenobacter aerilatus
KEGG pathway haei03020
Organism: Hymenobacter aerilatus (Prokaryotes > Bacteria > Bacteroidota > Hymenobacter)
The steps and any description are KEGG's general ones. This genome's genes are matched to them by orthology.
Class: Genetic Information Processing > Transcription

[Genes]
- rpoB (MUN82_20780): DNA-directed RNA polymerase subunit beta [K03043; EC 2.7.7.6]
- rpoC (MUN82_20785): DNA-directed RNA polymerase subunit beta' [K03046; EC 2.7.7.6]
- MUN82_20950: DNA-directed RNA polymerase subunit alpha [K03040; EC 2.7.7.6]
